Polyketide sugar unit biosynthesis - Solicola gregarius
KEGG pathway sgrg00523
Organism: Solicola gregarius (Prokaryotes > Bacteria > Actinomycetota > Solicola)
The steps and any description are KEGG's general ones. This genome's genes are matched to them by orthology.
Class: Metabolism > Metabolism of terpenoids and polyketides

## dTDP-L-Rha biosynthesis, Glc-1P => dTDP-L-Rha (module M00793, partly present)
1. D-Glucose 1-phosphate => dTDP-glucose. dTTP + D-Glucose 1-phosphate <=> Diphosphate + dTDP-glucose (R02328, EC 2.7.7.24). Catalysed by glucose-1-phosphate thymidylyltransferase: rfbA (L0C25_05500).
2. dTDP-glucose => dTDP-4-oxo-6-deoxy-D-glucose. dTDP-glucose <=> dTDP-4-oxo-6-deoxy-D-glucose + H2O (R06513, EC 4.2.1.46). Catalysed by dTDP-glucose 4,6-dehydratase: rfbB (L0C25_05505).
3. dTDP-4-oxo-6-deoxy-D-glucose => dTDP-4-dehydro-beta-L-rhamnose. Reaction R06514. No gene is listed for this step.
4. dTDP-4-dehydro-beta-L-rhamnose => dTDP-L-rhamnose. Reaction R02777. No gene is listed for this step.

## Further reactions
dTDP-6-deoxy-beta-L-talose <=> dTDP-L-rhamnose (R10279, EC 5.1.3.25). Catalysed by dTDP-L-rhamnose 4-epimerase: L0C25_18730.
